Organism: Tachuris rubrigastra. Proteins placed by automatic annotation (unreviewed entries).

Sub-pathway: pyruvate from L-alanine
Step 1 of 1: alanine transaminase (EC 2.6.1.2). Genes: Gpt2_0 (TACRUB_R09974, A0A7K4W3U8), Gpt2_1 (TACRUB_R09292, A0A7K4X1A1)
  L-alanine + 2-oxoglutarate = pyruvate + L-glutamate [RHEA:19453]

Pathway: L-alanine degradation via transaminase pathway (amino-acid degradation) in Tachuris rubrigastra.
